(S)-3-hydroxy-3-methylglutaryl-CoA degradation in Raphanus sativus

Class: Metabolic intermediate metabolism. Proteins placed by automatic annotation (unreviewed entries).

Sub-pathway: acetoacetate from (S)-3-hydroxy-3-methylglutaryl-CoA
Step 1 of 1: hydroxymethylglutaryl-CoA lyase (EC 4.1.3.4). Genes: LOC108809005 (A0A6J0JLU8), LOC108830267 (A0A6J0LIY3), LOC108845940 (A0A6J0MQ95)
  (3S)-3-hydroxy-3-methylglutaryl-CoA = acetoacetate + acetyl-CoA [RHEA:24404]
